Removal of superoxide radicals

Organism: Actinidia chinensis
Source: Plant Reactome R-ACH-1119403

Inferred computationally, by protein orthology, from the curated rice pathway; names of forms and residue numbers follow that pathway's proteins.

Part of: Reactive oxygen species (ROS) homeostasis

Steps, following the curated links (steps without a link are placed after those that make their inputs):

(1) Superoxide dismutase cytosol
Equation: H+ + O2.- => O2 + H2O2
Takes place in: cytosol
Enzyme or catalyst: Homologues of copper/zinc superoxide dismutase, superoxide dismutase copper chaperone activity
Where:
  O2.- = superoxide
  Homologues of copper/zinc superoxide dismutase = any of CEY00_Acc04336, CEY00_Acc33148, CEY00_Acc22834, CEY00_Acc27256
Next: step 2

(2) Catalase cytosol
Equation: 2 H2O2 => H2O + O2
Takes place in: cytosol
Enzyme or catalyst: catalase cytosol
Where:
  catalase cytosol = any of CEY00_Acc16953, Homologues of OsAPx4 - Peroxisomal Ascorbate Peroxidase encoding gene 5,8,9 (LOC_OS08G43560.1)
  Homologues of OsAPx4 - Peroxisomal Ascorbate Peroxidase encoding gene 5,8,9 (LOC_OS08G43560.1) = any of CEY00_Acc16308, CEY00_Acc07257

(3) Superoxide dismutase mt
Equation: H+ + O2.- => O2 + H2O2
Takes place in: mitochondrial matrix
Enzyme or catalyst: Homologues of superoxide dismutase [mitochondrion]
Where:
  Homologues of superoxide dismutase = any of CEY00_Acc27865, CEY00_Acc02790, CEY00_Acc03641
Follows, from another pathway: RBOHs generate superoxide from oxygen during respiration in the mitochondria (in Generation of superoxide radicals)

(4) Superoxide dismutase plastid
Equation: 2 H+ [plastid stroma] + O2.- [plastid stroma] => H2O2 [plastid stroma] + O2 [plastid]
Enzyme or catalyst: SOD/SODCC [plastid], superoxide dismutase activity (EC 1.15.1.1)
Where:
  SOD/SODCC = any of CEY00_Acc28321, Homologues of copper/zinc superoxide dismutase, CEY00_Acc27892
Follows, from another pathway: RBOH generate superoxide from oxygen in plastid (in Generation of superoxide radicals)
Leads on, in another pathway, to: Removal of superoxide radicals

(5) peroxidase (oxidase) activity in extracellular matrix
Equation: H2O2 + 2 phenolic donor => 2 phenoxyl radical of a phenolic donor + 2 H2O
Takes place in: extracellular region
Enzyme or catalyst: OsPRX95 (CEY00_Acc20575), peroxidase activity (EC 1.11.1.7)
Where:
  phenoxyl radical of a phenolic donor = phenolic radical donor
Follows, from another pathway: peroxidase (ROS generating) activity in extracellular matrix (in Generation of superoxide radicals)

Genes (15): CEY00_Acc02790, CEY00_Acc03641, CEY00_Acc04336, CEY00_Acc07257, CEY00_Acc16308, CEY00_Acc16953, CEY00_Acc20575, CEY00_Acc22834, CEY00_Acc27256, CEY00_Acc27865, CEY00_Acc27892, CEY00_Acc28321, CEY00_Acc30117, CEY00_Acc32173, CEY00_Acc33148